Vesicle trafficking > Golgi-ER retrograde trafficking > vesicle tethering > COG tethering complex > component COG3
Vaccinium macrocarpon, MapMan bin assignment (PLAZA 5.0)

Identifier: 22.2.3.1.3
Parent bin: Vesicle trafficking > Golgi-ER retrograde trafficking > vesicle tethering > COG tethering complex

Genes assigned to this bin (1):
- vmacro03339
